Fe-Mo cofactor biosynthesis in Clostridium bornimense

Class: Cofactor biosynthesis. Proteins placed by automatic annotation (unreviewed entries).

Other members. Genes: CM240_0302 (W6RV39), CM240_3119 (W6S003), nifE (CM240_3120, W6S750)
